Organism: Musa acuminata
Source: MapMan bin assignment (PLAZA 5.0)

Component CAP-D2A (1):
Ma09_g16230

Component CAP-G (1):
Ma09_g15330

Component CAP-H (1):
Ma07_g17920

MapMan bin: Cell cycle organisation > mitosis and meiosis > chromatin condensation > condensin I complex
Identifier: 13.3.1.2
Parent bin: Cell cycle organisation > mitosis and meiosis > chromatin condensation
Child terms with annotated genes: Cell cycle organisation > mitosis and meiosis > chromatin condensation > condensin I complex > component CAP-D2A (1); Cell cycle organisation > mitosis and meiosis > chromatin condensation > condensin I complex > component CAP-G (1); Cell cycle organisation > mitosis and meiosis > chromatin condensation > condensin I complex > component CAP-H (1)
